Bipolaris_sorokiniana_COBRApy_compatible (JorgeAEP/JorgeEspejel_MasterThesis): Phenylalanine, tyrosine and tryptophan biosynthesis
Organism: Bipolaris sorokiniana
27 reactions and 22 genes.

- L-Arogenate <-> H2O + CO2 + L-Phenylalanine in the system. L-arogenate hydro-lyase (decarboxylating; L-phenylalanine-forming) (EC 4.2.1.51, 4.2.1.91), encoded by COCSADRAFT_158057. Rhea 12539; KEGG R00691. Included by getKEGGModelForOrganism (using HMMs)
- H2O + Oxygen + L-Phenylalanine <-> Ammonia + Hydrogen peroxide + Phenylpyruvate in the system. L-phenylalanine:oxygen oxidoreductase (deaminating) (EC 1.4.3.2), encoded by COCSADRAFT_94107 or COCSADRAFT_36991. Rhea 61243; KEGG R00689. Included by getKEGGModelForOrganism (using HMMs)
- Pyruvate + L-Phenylalanine <-> L-Alanine + Phenylpyruvate in the system. L-phenylalanine:pyruvate aminotransferase (EC 2.6.1.58), encoded by COCSADRAFT_92370. Rhea 13056; KEGG R00692. Included by getKEGGModelForOrganism (using HMMs)
- Pyruvate + L-Tyrosine <-> L-Alanine + 3-(4-Hydroxyphenyl)pyruvate in the system. L-tyrosine:pyruvate aminotransferase (EC 2.6.1.58), encoded by COCSADRAFT_92370. KEGG R09254. Included by getKEGGModelForOrganism (using HMMs)
- H2O + Oxygen + L-Tyrosine <-> Ammonia + Hydrogen peroxide + 3-(4-Hydroxyphenyl)pyruvate in the system. L-tyrosine:oxygen oxidoreductase (deaminating) (EC 1.4.3.2), encoded by COCSADRAFT_94107 or COCSADRAFT_36991. Rhea 61251; KEGG R00729. Included by getKEGGModelForOrganism (using HMMs)
- 2-Oxoglutarate + L-Tyrosine <-> L-Glutamate + 3-(4-Hydroxyphenyl)pyruvate in the system. L-tyrosine:2-oxoglutarate aminotransferase (EC 2.6.1.1, 2.6.1.5, 2.6.1.9, 2.6.1.57), encoded by COCSADRAFT_32068 or COCSADRAFT_140624 or COCSADRAFT_35583 or COCSADRAFT_107906 or COCSADRAFT_92370. Rhea 15096; KEGG R00734. Included by getKEGGModelForOrganism (using HMMs)
- 2-Oxoglutarate + L-Phenylalanine <-> L-Glutamate + Phenylpyruvate in the system. L-phenylalanine:2-oxoglutarate aminotransferase (EC 2.6.1.1, 2.6.1.5, 2.6.1.9, 2.6.1.57), encoded by COCSADRAFT_32068 or COCSADRAFT_140624 or COCSADRAFT_35583 or COCSADRAFT_107906 or COCSADRAFT_92370. Rhea 25155; KEGG R00694. Included by getKEGGModelForOrganism (using HMMs)
- L-Glutamine + Chorismate <-> Pyruvate + L-Glutamate + Anthranilate in the system. chorismate pyruvate-lyase (amino-accepting) (EC 4.1.3.27), encoded by COCSADRAFT_153588 or COCSADRAFT_166302. Rhea 21735; KEGG R00986. Included by getKEGGModelForOrganism (using HMMs)
- Ammonia + Chorismate <-> H2O + Pyruvate + Anthranilate in the system. chorismate pyruvate-lyase (amino-accepting; anthranilate-forming) (EC 4.1.3.27), encoded by COCSADRAFT_153588 or COCSADRAFT_166302. KEGG R00985. Included by getKEGGModelForOrganism (using HMMs)
- Diphosphate + N-(5-Phospho-D-ribosyl)anthranilate <-> Anthranilate + 5-Phospho-alpha-D-ribose 1-diphosphate in the system. N-(5-phospho-D-ribosyl)anthranilate:pyrophosphate phosphoribosyl-transferase (EC 2.4.2.18), encoded by COCSADRAFT_41954. Rhea 11771; KEGG R01073. Included by getKEGGModelForOrganism (using HMMs)
- Prephenate <-> H2O + CO2 + Phenylpyruvate in the system. prephenate hydro-lyase (decarboxylating; phenylpyruvate-forming) (EC 4.2.1.51, 4.2.1.91), encoded by COCSADRAFT_158057. Rhea 21651; KEGG R01373. Included by getKEGGModelForOrganism (using HMMs)
- NADP+ + Prephenate <-> NADPH + CO2 + H+ + 3-(4-Hydroxyphenyl)pyruvate in the system. prephenate:NADP+ oxidoreductase(decarboxylating) (EC 1.3.1.13), encoded by COCSADRAFT_29078. Rhea 21643; KEGG R01730. Included by getKEGGModelForOrganism (using HMMs)
- H2O + Phosphoenolpyruvate + D-Erythrose 4-phosphate <-> Orthophosphate + 2-Dehydro-3-deoxy-D-arabino-heptonate 7-phosphate in the system. phosphoenolpyruvate:D-erythrose-4-phosphate C-(1-carboxyvinyl)transferase (phosphate hydrolysing, 2-carboxy-2-oxoethyl-forming) (EC 2.5.1.54), encoded by COCSADRAFT_189237. Rhea 14720; KEGG R01826. Included by getKEGGModelForOrganism (using HMMs)
- 2-Dehydro-3-deoxy-D-arabino-heptonate 7-phosphate <-> Orthophosphate + 3-Dehydroquinate in the system. 2-dehydro-3-deoxy-D-arabino-heptonate 7-phosphate phosphate-lyase (cyclyzing) (EC 4.2.3.4), encoded by COCSADRAFT_217249 or COCSADRAFT_38955. Rhea 21971; KEGG R03083. Included by getKEGGModelForOrganism (using HMMs)
- NAD+ + Quinate <-> NADH + H+ + 3-Dehydroquinate in the system. L-quinate:NAD+ 3-oxidoreductase; (EC 1.1.1.24, 1.1.1.282), encoded by COCSADRAFT_107251. Rhea 22367; KEGG R01872. Included by getKEGGModelForOrganism (using HMMs)
- 3-Dehydroquinate <-> H2O + 3-Dehydroshikimate in the system. 3-dehydroquinate hydro-lyase (EC 4.2.1.10), encoded by COCSADRAFT_217249 or COCSADRAFT_40434 or COCSADRAFT_32663. Rhea 21099; KEGG R03084. Included by getKEGGModelForOrganism (using HMMs)
- 3-Dehydroshikimate <-> H2O + 3,4-Dihydroxybenzoate in the system. 3-dehydroshikimate hydro-lyase (EC 4.2.1.118), encoded by COCSADRAFT_32668. Rhea 24851; KEGG R01627. Included by getKEGGModelForOrganism (using HMMs)
- NADP+ + Shikimate <-> NADPH + H+ + 3-Dehydroshikimate in the system. shikimate:NADP+ 3-oxidoreductase (EC 1.1.1.25, 1.1.1.282), encoded by COCSADRAFT_217249. Rhea 17740; KEGG R02413. Included by getKEGGModelForOrganism (using HMMs)
- ATP + Shikimate <-> ADP + Shikimate 3-phosphate in the system. ATP:shikimate 3-phosphotransferase (EC 2.7.1.71), encoded by COCSADRAFT_217249. Rhea 13124; KEGG R02412. Included by getKEGGModelForOrganism (using HMMs)
- Phosphoenolpyruvate + Shikimate 3-phosphate <-> Orthophosphate + 5-O-(1-Carboxyvinyl)-3-phosphoshikimate in the system. phosphoenolpyruvate:3-phosphoshikimate 5-O-(1-carboxyvinyl)-transferase (EC 2.5.1.19), encoded by COCSADRAFT_217249. Rhea 21259; KEGG R03460. Included by getKEGGModelForOrganism (using HMMs)
- 5-O-(1-Carboxyvinyl)-3-phosphoshikimate <-> Orthophosphate + Chorismate in the system. 5-O-(1-carboxyvinyl)-3-phosphoshikimate phosphate-lyase (chorismate-forming) (EC 4.2.3.5), encoded by COCSADRAFT_40586. Rhea 21023; KEGG R01714. Included by getKEGGModelForOrganism (using HMMs)
- Chorismate <-> Prephenate in the system. chorismate pyruvatemutase (EC 5.4.99.5), encoded by COCSADRAFT_166970. Rhea 13900; KEGG R01715. Included by getKEGGModelForOrganism (using HMMs)
- N-(5-Phospho-D-ribosyl)anthranilate <-> 1-(2-Carboxyphenylamino)-1-deoxy-D-ribulose 5-phosphate in the system. N-(5-phospho-beta-D-ribosyl)anthranilate ketol-isomerase (EC 5.3.1.24), encoded by COCSADRAFT_153588. Rhea 21543; KEGG R03509. Included by getKEGGModelForOrganism (using HMMs)
- 1-(2-Carboxyphenylamino)-1-deoxy-D-ribulose 5-phosphate <-> H2O + CO2 + Indoleglycerol phosphate in the system. 1-(2-carboxyphenylamino)-1-deoxy-D-ribulose-5-phosphate carboxy-lyase(cyclizing) (EC 4.1.1.48), encoded by COCSADRAFT_153588. Rhea 23479; KEGG R03508. Included by getKEGGModelForOrganism (using HMMs)
- Indoleglycerol phosphate <-> D-Glyceraldehyde 3-phosphate + Indole in the system. (1S,2R)-1-C-(indol-3-yl)glycerol 3-phosphate D-glyceraldehyde-3-phosphate-lyase (EC 4.1.2.8, 4.2.1.20), encoded by COCSADRAFT_130258. Rhea 14084; KEGG R02340. Included by getKEGGModelForOrganism (using HMMs)
- L-Serine + Indoleglycerol phosphate <-> H2O + L-Tryptophan + D-Glyceraldehyde 3-phosphate in the system. L-serine hydro-lyase [adding 1-C-(indol-3-yl)glycerol 3-phosphate; L-tryptophan and glyceraldehyde-3-phosphate-forming] (EC 4.2.1.20), encoded by COCSADRAFT_130258. Rhea 10535; KEGG R02722. Included by getKEGGModelForOrganism (using HMMs)
- L-Serine + Indole <-> H2O + L-Tryptophan in the system. L-serine hydro-lyase (adding indole; L-tryptophan-forming) (EC 4.2.1.20, 4.2.1.122), encoded by COCSADRAFT_130258. Rhea 26437; KEGG R00674. Included by getKEGGModelForOrganism (using HMMs)

Genes: COCSADRAFT_130258, COCSADRAFT_94107, COCSADRAFT_36991, COCSADRAFT_158057, COCSADRAFT_92370, COCSADRAFT_32068, COCSADRAFT_140624, COCSADRAFT_35583, COCSADRAFT_107906, COCSADRAFT_153588, COCSADRAFT_166302, COCSADRAFT_41954, COCSADRAFT_32668, COCSADRAFT_40586, COCSADRAFT_166970, COCSADRAFT_29078, COCSADRAFT_189237, COCSADRAFT_107251, COCSADRAFT_217249, COCSADRAFT_38955, COCSADRAFT_40434, COCSADRAFT_32663